L-methionine biosynthesis via salvage pathway in Thermococcus onnurineus NA1

Class: Amino-acid biosynthesis. Proteins placed by automatic annotation (unreviewed entries).

Sub-pathway: S-methyl-5-thio-alpha-D-ribose 1-phosphate from S-methyl-5'-thioadenosine (phosphorylase route)
Step 1 of 1: S-methyl-5'-thioadenosine phosphorylase (EC 2.4.2.28). Genes: mtnP (TON_1651, B6YUF6)
  S-methyl-5'-thioadenosine + phosphate = 5-(methylsulfanyl)-alpha-D-ribose 1-phosphate + adenine [RHEA:11852]
